UDP-N-acetyl-alpha-D-glucosamine biosynthesis in Streptomyces glaucescens

Class: Nucleotide-sugar biosynthesis. Proteins placed by automatic annotation (unreviewed entries).

Sub-pathway: UDP-N-acetyl-alpha-D-glucosamine from N-acetyl-alpha-D-glucosamine 1-phosphate
Step 1 of 1: UDP-N-acetylglucosamine diphosphorylase (EC 2.7.7.23); glucosamine-1-phosphate N-acetyltransferase (EC 2.3.1.157). Genes: glmU (SGLAU_14230, A0A089XAB6)
  N-acetyl-alpha-D-glucosamine 1-phosphate + UTP + H(+) = UDP-N-acetyl-alpha-D-glucosamine + diphosphate [RHEA:13509]
  alpha-D-glucosamine 1-phosphate + acetyl-CoA = N-acetyl-alpha-D-glucosamine 1-phosphate + CoA + H(+) [RHEA:13725]
